One subsystem of AGORA2 Sneathia amnii SN35, a genome-scale metabolic model of Sneathia amnii SN35, version 2.01: 7 reactions and 7 genes.

1. glucuronate isomerase (D-glucuronate), EC 5.3.1.12
   D-glucuronate <-> D-Fructuronate  (cytosol)
   Genes: uxaC [VC03_RS04745]

2. Mannonate oxidoreductase, EC 1.1.1.57
   D-Mannonate + NAD+ <-> D-Fructuronate + H+ + NADH  (cytosol)
   Genes: VC03_RS04735

3. glucuronate isomerase (D-galacturonate), EC 5.3.1.12
   D-Galacturonate <-> D-Tagaturonate  (cytosol)
   Genes: uxaC [VC03_RS04745]

4. D-mannonate hydrolyase, EC 4.2.1.8
   D-Mannonate -> 2-Dehydro-3-deoxy-D-gluconate + H2O  (cytosol)
   Genes: uxuA [VC03_RS04740]

5. 2-dehydro-3-deoxygluconokinase, EC 2.7.1.178, 2.7.1.45
   2-Dehydro-3-deoxy-D-gluconate + ATP -> 2-Dehydro-3-deoxy-D-gluconate 6-phosphate + ADP + H+  (cytosol)
   Genes: VC03_RS04690

6. L-ribulose-phosphate 4-epimerase, EC 5.1.3.4
   L-Ribulose 5-phosphate <-> D-xylulose 5-phosphate(2-)  (cytosol)
   Genes: VC03_RS05985 or VC03_RS02330

7. xylose isomerase, EC 5.3.1.5
   aldehydo-D-xylose <-> D-xylulose  (cytosol)
   Genes: xylA [VC03_RS02145]

Subsystem: Pentose and glucuronate interconversions